Pathway: Lysine biosynthesis - Lactobacillus acidophilus La-14
KEGG pathway lad00300
Organism: Lactobacillus acidophilus La-14 (Prokaryotes > Bacteria > Bacilli > Lactobacillus)
Derived from the reference map by orthology, which does not show that the pathway is active here.
Class: Metabolism > Amino acid metabolism

[Lysine biosynthesis, acetyl-DAP pathway, aspartate => lysine (module M00525, complete in this genome)]
Step 1: L-Aspartate => 4-Phospho-L-aspartate. ATP + L-Aspartate <=> ADP + 4-Phospho-L-aspartate (R00480, EC 2.7.2.4). Catalysed by aspartate kinase: LA14_0874, LA14_1221.
Step 2: 4-Phospho-L-aspartate => L-Aspartate 4-semialdehyde. L-Aspartate 4-semialdehyde + Orthophosphate + NADP+ <=> 4-Phospho-L-aspartate + NADPH + H+ (R02291, EC 1.2.1.11). Catalysed by aspartate-semialdehyde dehydrogenase: LA14_0881.
Step 3: L-Aspartate 4-semialdehyde => (2S,4S)-4-Hydroxy-2,3,4,5-tetrahydrodipicolinate. L-Aspartate 4-semialdehyde + Pyruvate <=> (2S,4S)-4-Hydroxy-2,3,4,5-tetrahydrodipicolinate + H2O (R10147, EC 4.3.3.7). Catalysed by 4-hydroxy-tetrahydrodipicolinate synthase: LA14_0878.
Step 4: (2S,4S)-4-Hydroxy-2,3,4,5-tetrahydrodipicolinate => 2,3,4,5-Tetrahydrodipicolinate. 2,3,4,5-Tetrahydrodipicolinate + NAD+ + H2O <=> (2S,4S)-4-Hydroxy-2,3,4,5-tetrahydrodipicolinate + NADH + H+ (R04198, EC 1.17.1.8). Catalysed by 4-hydroxy-tetrahydrodipicolinate reductase: LA14_0879. Alternatively: 2,3,4,5-Tetrahydrodipicolinate + NADP+ + H2O <=> (2S,4S)-4-Hydroxy-2,3,4,5-tetrahydrodipicolinate + NADPH + H+ (R04199, EC 1.17.1.8). Catalysed by 4-hydroxy-tetrahydrodipicolinate reductase: LA14_0879.
Step 5: 2,3,4,5-Tetrahydrodipicolinate => N-Acetyl-L-2-amino-6-oxopimelate. 2,3,4,5-Tetrahydrodipicolinate + Acetyl-CoA + H2O <=> N-Acetyl-L-2-amino-6-oxopimelate + CoA (R04364, EC 2.3.1.89). Catalysed by tetrahydrodipicolinate N-acetyltransferase: LA14_0876.
Step 6: N-Acetyl-L-2-amino-6-oxopimelate => N6-Acetyl-LL-2,6-diaminoheptanedioate. N6-Acetyl-LL-2,6-diaminoheptanedioate + 2-Oxoglutarate <=> N-Acetyl-L-2-amino-6-oxopimelate + L-Glutamate (R04467, EC 2.6.1.-). Catalysed by aminotransferase: LA14_0880, LA14_0955.
Step 7: N6-Acetyl-LL-2,6-diaminoheptanedioate <=> LL-2,6-Diaminoheptanedioate. N6-Acetyl-LL-2,6-diaminoheptanedioate + H2O <=> Acetate + LL-2,6-Diaminoheptanedioate (R02733, EC 3.5.1.47). Catalysed by N-acetyldiaminopimelate deacetylase: LA14_0877.
Step 8: LL-2,6-Diaminoheptanedioate <=> meso-2,6-Diaminoheptanedioate (R02735, EC 5.1.1.7). Catalysed by diaminopimelate epimerase: LA14_0873.
Step 9: meso-2,6-Diaminoheptanedioate => L-Lysine. meso-2,6-Diaminoheptanedioate <=> L-Lysine + CO2 (R00451, EC 4.1.1.20). Catalysed by diaminopimelate decarboxylase: LA14_0875.

[Further reactions]
meso-2,6-Diaminoheptanedioate => UDP-N-acetylmuramoyl-L-alanyl-gamma-D-glutamyl-meso-2,6-diaminopimelate. ATP + UDP-N-acetylmuramoyl-L-alanyl-D-glutamate + meso-2,6-Diaminoheptanedioate <=> ADP + Orthophosphate + UDP-N-acetylmuramoyl-L-alanyl-gamma-D-glutamyl-meso-2,6-diaminopimelate (R02788, EC 6.3.2.13). Catalysed by UDP-N-acetylmuramoyl-L-alanyl-D-glutamate--2,6-diaminopimelate ligase: LA14_1809.
UDP-N-acetylmuramoyl-L-alanyl-gamma-D-glutamyl-meso-2,6-diaminopimelate => UDP-N-acetylmuramoyl-L-alanyl-D-glutamyl-6-carboxy-L-lysyl-D-alanyl-D-alanine. ATP + UDP-N-acetylmuramoyl-L-alanyl-gamma-D-glutamyl-meso-2,6-diaminopimelate + D-Alanyl-D-alanine <=> ADP + Orthophosphate + UDP-N-acetylmuramoyl-L-alanyl-D-glutamyl-6-carboxy-L-lysyl-D-alanyl-D-alanine (R04617, EC 6.3.2.10). Catalysed by UDP-N-acetylmuramoyl-tripeptide--D-alanyl-D-alanine ligase: LA14_0259.
L-Homoserine <=> L-Aspartate 4-semialdehyde. L-Homoserine + NAD+ <=> L-Aspartate 4-semialdehyde + NADH + H+ (R01773, EC 1.1.1.3). Catalysed by homoserine dehydrogenase: LA14_1219.
L-Homoserine <=> L-Aspartate 4-semialdehyde. L-Homoserine + NADP+ <=> L-Aspartate 4-semialdehyde + NADPH + H+ (R01775, EC 1.1.1.3). Catalysed by homoserine dehydrogenase: LA14_1219.

[Compounds on the reference map, across all species]
Acetyl-CoA; 2-Oxoglutarate; L-Lysine; L-Aspartate; L-Homoserine; 2-Oxoadipate; L-Aspartate 4-semialdehyde; N6-(L-1,3-Dicarboxypropyl)-L-lysine; LL-2,6-Diaminoheptanedioate; meso-2,6-Diaminoheptanedioate; L-2-Aminoadipate; (R)-2-Hydroxybutane-1,2,4-tricarboxylate; 4-Phospho-L-aspartate; L-2-Amino-6-oxoheptanedioate; 2,3,4,5-Tetrahydrodipicolinate; (Z)-But-1-ene-1,2,4-tricarboxylate; L-2-Aminoadipate 6-semialdehyde; N6-Acetyl-LL-2,6-diaminoheptanedioate; N-Succinyl-LL-2,6-diaminoheptanedioate; N-Succinyl-2-L-amino-6-oxoheptanedioate; UDP-N-acetylmuramoyl-L-alanyl-gamma-D-glutamyl-meso-2,6-diaminopimelate; UDP-N-acetylmuramoyl-L-alanyl-D-glutamyl-6-carboxy-L-lysyl-D-alanyl-D-alanine; alpha-Aminoadipoyl-S-acyl enzyme; N-Acetyl-L-2-amino-6-oxopimelate; L-2-Aminoadipate adenylate; Homoisocitrate; L-Pyrrolysine; LysW-gamma-L-alpha-aminoadipate; LysW-gamma-L-alpha-aminoadipyl 6-phosphate; LysW-gamma-L-alpha-aminoadipate 6-semialdehyde; LysW-gamma-L-lysine; (2S,4S)-4-Hydroxy-2,3,4,5-tetrahydrodipicolinate; (2R,3R)-3-Methylornithine; (2R,3R)-3-Methylornithinyl-N6-lysine; (2R,3R)-3-Methylglutamyl-5-semialdehyde-N6-lysine

[Modules complete in this genome]
Lysine biosynthesis, acetyl-DAP pathway, aspartate => lysine (M00525)

[Related pathways]
Glycolysis / Gluconeogenesis; Citrate cycle (TCA cycle); Alanine, aspartate and glutamate metabolism; Glycine, serine and threonine metabolism; Lysine degradation; Peptidoglycan biosynthesis; Pyruvate metabolism
